Organism: Pantoea latae. Proteins placed by automatic annotation (unreviewed entries).

Sub-pathway: L-seryl-tRNA(Sec) from L-serine and tRNA(Sec)
Step 1 of 1: serine--tRNA ligase (EC 6.1.1.11). Genes: serS (B2J69_02190, A0A1V9DQ26)
  tRNA(Ser) + L-serine + ATP = L-seryl-tRNA(Ser) + AMP + diphosphate + H(+) [RHEA:12292]
  tRNA(Sec) + L-serine + ATP = L-seryl-tRNA(Sec) + AMP + diphosphate + H(+) [RHEA:42580]

Pathway: selenocysteinyl-tRNA(Sec) biosynthesis (aminoacyl-trna biosynthesis) in Pantoea latae.
